Organism: Bipolaris maydis C5. Proteins placed by automatic annotation (unreviewed entries).

Member: ribonucleoside-diphosphate reductase (EC 1.17.4.1). Genes: COCHEDRAFT_1220161 (M2VA04)
  a 2'-deoxyribonucleoside 5'-diphosphate + [thioredoxin]-disulfide + H2O = a ribonucleoside 5'-diphosphate + [thioredoxin]-dithiol [RHEA:23252]

Pathway: DNA replication (genetic information processing) in Bipolaris maydis C5.
